# DNA damage response > mismatch repair (MMR) > MSH2-x mismatch repair heterodimer components > component MSH6

Organism: Quercus lobata
Source: MapMan bin assignment (PLAZA 5.0)

Genes assigned to this bin (1):
- MSH6 (MUTS homolog 6)

Identifier: 14.7.1.3
Parent bin: DNA damage response > mismatch repair (MMR) > MSH2-x mismatch repair heterodimer components
